Pathway: Biosynthesis of various plant secondary metabolites - Micromonas pusilla
KEGG pathway mpp00999
Organism: Micromonas pusilla (Eukaryotes > Plants > Green algae > Mamiellophyceae)
Projected from a reference pathway through KEGG orthologs, so not all of it need apply to this organism.
Class: Metabolism > Biosynthesis of other secondary metabolites

[Reactions]
- L-Methionine => S-Adenosyl-L-methionine. Orthophosphate + Diphosphate + S-Adenosyl-L-methionine <=> ATP + L-Methionine + H2O (R00177, EC 2.5.1.6). Catalysed by S-adenosylmethionine synthetase: MICPUCDRAFT_49687.
- 3-Dehydroshikimate => 3,5-Dehydroshikimate. 3-Dehydroshikimate + NADP+ <=> 3,5-Dehydroshikimate + NADPH + H+ (R12885, EC 1.1.1.25). Catalysed by 3-dehydroquinate dehydratase / shikimate dehydrogenase: MICPUCDRAFT_1820.
